# Folate biosynthesis - Allostella sp. ATCC 35155
KEGG pathway stel00790
Organism: Allostella sp. ATCC 35155 (Prokaryotes > Bacteria > Alphaproteobacteria > Allostella)
The steps and any description are KEGG's general ones. This genome's genes are matched to them by orthology.
Class: Metabolism > Metabolism of cofactors and vitamins

PreQ1 biosynthesis, GTP => 7-Aminomethyl-7-deazaguanine (module M00988, complete in this genome):
1) GTP => Formamidopyrimidine nucleoside triphosphate. GTP + H2O <=> Formamidopyrimidine nucleoside triphosphate (R00428, EC 3.5.4.16). Catalysed by GTP cyclohydrolase IA: folE (STAQ_03310), STAQ_21070.
2) Formamidopyrimidine nucleoside triphosphate => 2,5-Diaminopyrimidine nucleoside triphosphate. Formamidopyrimidine nucleoside triphosphate + H2O <=> 2,5-Diaminopyrimidine nucleoside triphosphate + Formate (R05046, EC 3.5.4.16). Catalysed by GTP cyclohydrolase IA: folE, STAQ_21070.
3) 2,5-Diaminopyrimidine nucleoside triphosphate <=> 2,5-Diamino-6-(5'-triphosphoryl-3',4'-trihydroxy-2'-oxopentyl)-amino-4-oxopyrimidine (R05048, EC 3.5.4.16). Catalysed by GTP cyclohydrolase IA: folE, STAQ_21070.
4) 2,5-Diamino-6-(5'-triphosphoryl-3',4'-trihydroxy-2'-oxopentyl)-amino-4-oxopyrimidine => 7,8-Dihydroneopterin 3'-triphosphate. 7,8-Dihydroneopterin 3'-triphosphate + H2O <=> 2,5-Diamino-6-(5'-triphosphoryl-3',4'-trihydroxy-2'-oxopentyl)-amino-4-oxopyrimidine (R04639, EC 3.5.4.16). Catalysed by GTP cyclohydrolase IA: folE, STAQ_21070.
5) 7,8-Dihydroneopterin 3'-triphosphate => 6-Carboxy-5,6,7,8-tetrahydropterin. 7,8-Dihydroneopterin 3'-triphosphate + H2O <=> 6-Carboxy-5,6,7,8-tetrahydropterin + Acetaldehyde + Triphosphate (R09959, EC 4.1.2.50). Catalysed by 6-pyruvoyltetrahydropterin/6-carboxytetrahydropterin synthase: STAQ_42380.
6) 6-Carboxy-5,6,7,8-tetrahydropterin => 7-Carboxy-7-carbaguanine. 6-Carboxy-5,6,7,8-tetrahydropterin <=> 7-Carboxy-7-carbaguanine + Ammonia (R10002, EC 4.3.99.3). Catalysed by 7-carboxy-7-deazaguanine synthase: queE (STAQ_41620).
7) 7-Carboxy-7-carbaguanine => 7-Cyano-7-carbaguanine. 2 ATP + Ammonia + 7-Carboxy-7-carbaguanine <=> 2 AMP + 2 Diphosphate + 7-Cyano-7-carbaguanine (R09978, EC 6.3.4.20). Catalysed by 7-cyano-7-deazaguanine synthase: queC (STAQ_44060).
8) 7-Cyano-7-carbaguanine => 7-Aminomethyl-7-carbaguanine. 7-Aminomethyl-7-carbaguanine + 2 NADP+ <=> 7-Cyano-7-carbaguanine + 2 NADPH + 2 H+ (R07605, EC 1.7.1.13). Catalysed by 7-cyano-7-deazaguanine reductase: queF (STAQ_21710).

Molybdenum cofactor biosynthesis, GTP => molybdenum cofactor (module M00880, complete in this genome):
1) GTP => (8S)-3',8-Cyclo-7,8-dihydroguanosine 5'-triphosphate. GTP + S-Adenosyl-L-methionine + Reduced acceptor <=> (8S)-3',8-Cyclo-7,8-dihydroguanosine 5'-triphosphate + 5'-Deoxyadenosine + L-Methionine + Acceptor (R09394, EC 4.1.99.22). Catalysed by GTP 3',8-cyclase: moaA (STAQ_35380).
2) (8S)-3',8-Cyclo-7,8-dihydroguanosine 5'-triphosphate => Precursor Z. (8S)-3',8-Cyclo-7,8-dihydroguanosine 5'-triphosphate + H2O <=> Precursor Z + Diphosphate (R11372, EC 4.6.1.17). Catalysed by cyclic pyranopterin monophosphate synthase: moaC (STAQ_23920).
3) Precursor Z => Molybdopterin. Precursor Z + 2 Thiocarboxy-[sulfur-carrier protein] <=> Molybdopterin + 2 Sulfur-carrier protein (R09395, EC 2.8.1.12). Catalysed by molybdopterin synthase catalytic subunit: STAQ_06040.
4) Molybdopterin => Adenylated molybdopterin. ATP + Molybdopterin <=> Diphosphate + Adenylated molybdopterin (R09726, EC 2.7.7.75). Catalysed by molybdopterin adenylyltransferase: STAQ_05510.
5) Adenylated molybdopterin => Molybdoenzyme molybdenum cofactor. Adenylated molybdopterin + Molybdate <=> Molybdoenzyme molybdenum cofactor + AMP + H2O (R09735, EC 2.10.1.1). Catalysed by molybdopterin molybdotransferase: moeA_1 (STAQ_06060), moeA_2 (STAQ_23930).

Tetrahydrofolate biosynthesis, GTP => THF (module M00126, partly present):
1) GTP => Formamidopyrimidine nucleoside triphosphate. Reaction R00428 (folE, STAQ_21070), as in step 1 of module M00988.
2) Formamidopyrimidine nucleoside triphosphate => 2,5-Diaminopyrimidine nucleoside triphosphate. Reaction R05046 (folE, STAQ_21070), as in step 2 of module M00988.
3) 2,5-Diaminopyrimidine nucleoside triphosphate => 2,5-Diamino-6-(5'-triphosphoryl-3',4'-trihydroxy-2'-oxopentyl)-amino-4-oxopyrimidine. Reaction R05048 (folE, STAQ_21070), as in step 3 of module M00988.
4) 2,5-Diamino-6-(5'-triphosphoryl-3',4'-trihydroxy-2'-oxopentyl)-amino-4-oxopyrimidine => 7,8-Dihydroneopterin 3'-triphosphate. Reaction R04639 (folE, STAQ_21070), as in step 4 of module M00988.
5) 7,8-Dihydroneopterin 3'-triphosphate => Dihydroneopterin phosphate. Reaction R04638. No gene is listed for this step.
6) Dihydroneopterin phosphate => 7,8-Dihydroneopterin. Reaction R04621. No gene is listed for this step.
* Alternative to steps 5-6: 7,8-Dihydroneopterin 3'-triphosphate => 7,8-Dihydroneopterin. 7,8-Dihydroneopterin 3'-triphosphate + 3 H2O <=> 7,8-Dihydroneopterin + 3 Orthophosphate (R04620, EC 3.1.3.1). Catalysed by alkaline phosphatase D: STAQ_34750.
7) 7,8-Dihydroneopterin => 6-(Hydroxymethyl)-7,8-dihydropterin. 7,8-Dihydroneopterin <=> Glycolaldehyde + 6-(Hydroxymethyl)-7,8-dihydropterin (R03504, EC 4.1.2.25). Catalysed by 7,8-dihydroneopterin aldolase/epimerase/oxygenase: STAQ_27110.
8) 6-(Hydroxymethyl)-7,8-dihydropterin => 6-Hydroxymethyl-7,8-dihydropterin diphosphate. ATP + 6-(Hydroxymethyl)-7,8-dihydropterin <=> AMP + 6-Hydroxymethyl-7,8-dihydropterin diphosphate (R03503, EC 2.7.6.3). Catalysed by 2-amino-4-hydroxy-6-hydroxymethyldihydropteridine diphosphokinase: STAQ_19180.
9) From the product of step 7: 6-(Hydroxymethyl)-7,8-dihydropterin => Dihydropteroate. 6-(Hydroxymethyl)-7,8-dihydropterin + 4-Aminobenzoate <=> Dihydropteroate + H2O (R03066, EC 2.5.1.15). Catalysed by dihydropteroate synthase: STAQ_44910.
10) From the product of step 8: 6-Hydroxymethyl-7,8-dihydropterin diphosphate => Dihydropteroate. 6-Hydroxymethyl-7,8-dihydropterin diphosphate + 4-Aminobenzoate <=> Diphosphate + Dihydropteroate (R03067, EC 2.5.1.15). Catalysed by dihydropteroate synthase: STAQ_44910.
11) Dihydropteroate => Dihydrofolate. ATP + Dihydropteroate + L-Glutamate <=> ADP + Orthophosphate + Dihydrofolate (R02237, EC 6.3.2.12, 6.3.2.17). Catalysed by dihydrofolate synthase / folylpolyglutamate synthase: folC (STAQ_00470).
12) Dihydrofolate <=> Tetrahydrofolate. Reaction R00936 or R00939. No gene is listed for this step.

Further reactions:
* GTP => 2,5-Diamino-6-(5-phospho-D-ribosylamino)pyrimidin-4(3H)-one. GTP + 4 H2O <=> Formate + 2,5-Diamino-6-(5-phospho-D-ribosylamino)pyrimidin-4(3H)-one + 2 Orthophosphate (R00425, EC 3.5.4.25). Catalysed by GTP cyclohydrolase II: STAQ_48610; 3,4-dihydroxy 2-butanone 4-phosphate synthase / GTP cyclohydrolase II: STAQ_22120.
* 7,8-Dihydroneopterin 3'-triphosphate => 6-Pyruvoyltetrahydropterin. 7,8-Dihydroneopterin 3'-triphosphate <=> 6-Pyruvoyltetrahydropterin + Triphosphate (R04286, EC 4.2.3.12). Catalysed by 6-pyruvoyltetrahydropterin/6-carboxytetrahydropterin synthase: STAQ_42380.
* 7,8-Dihydroneopterin => 7,8-Dihydroxanthopterin. 7,8-Dihydroneopterin + Oxygen <=> 7,8-Dihydroxanthopterin + Formate + Glycolaldehyde (R11037, EC 1.13.11.81). Catalysed by 7,8-dihydroneopterin aldolase/epimerase/oxygenase: STAQ_27110.
* 7,8-Dihydroneopterin <=> 7,8-Dihydromonapterin (R11073, EC 5.1.99.8). Catalysed by 7,8-dihydroneopterin aldolase/epimerase/oxygenase: STAQ_27110.
* Tetrahydrofolate <=> THF-L-glutamate. ATP + Tetrahydrofolate + L-Glutamate <=> ADP + Orthophosphate + THF-L-glutamate (R00942, EC 6.3.2.17). Catalysed by dihydrofolate synthase / folylpolyglutamate synthase: folC.
* 4a-Hydroxytetrahydrobiopterin => Dihydrobiopterin. 4a-Hydroxytetrahydrobiopterin <=> Dihydrobiopterin + H2O (R04734, EC 4.2.1.96). Catalysed by 4a-hydroxytetrahydrobiopterin dehydratase: STAQ_27120.
* Molybdoenzyme molybdenum cofactor => Guanylyl molybdenum cofactor. Molybdoenzyme molybdenum cofactor + GTP <=> Guanylyl molybdenum cofactor + Diphosphate (R11581, EC 2.7.7.77). Catalysed by molybdenum cofactor guanylyltransferase: mobA (STAQ_27270).
* Molybdoenzyme molybdenum cofactor => Cytidylyl molybdenum cofactor. Molybdoenzyme molybdenum cofactor + CTP <=> Cytidylyl molybdenum cofactor + Diphosphate (R11582, EC 2.7.7.76). Catalysed by molybdenum cofactor cytidylyltransferase: STAQ_14670.
* THF-polyglutamate <=> THF-polyglutamate. ATP + THF-polyglutamate(n) + L-Glutamate <=> ADP + Orthophosphate + THF-polyglutamate(n+1) (R04241, EC 6.3.2.17). Catalysed by dihydrofolate synthase / folylpolyglutamate synthase: folC.

Modules complete in this genome:
* Molybdenum cofactor biosynthesis, GTP => molybdenum cofactor (M00880)
* PreQ1 biosynthesis, GTP => 7-Aminomethyl-7-deazaguanine (M00988)
